# Predicted complex FBLN2-ZNF440
Organism: Homo sapiens
Complex Portal accession: CPX-18975

Components:
FBLN2 (Fibulin-2, UniProt P98095)
ZNF440 (Zinc finger protein 440, UniProt Q8IYI8)

hu.MAP: huMAP3_04114.1
Evidence: machine learning method evidence used in automatic assertion (ECO:0008004)